CBFA2T3
Organism: Homo sapiens
Evidence: text mining, prediction, high-throughput screens or automatic expansion of pathway diagrams; not curated as such by hand
Identifier: O75081
Protein name: Transcriptional corepressor CBFA2T3

Text-mined or predicted regulation:
- RUNX1 (Runt-related transcription factor 1) induces transcription of CBFA2T3 [ExTRI, ReMap, DoRothEA confidence D; PMID 21518930]
- SPI1 (Transcription factor PU.1) induces transcription of CBFA2T3 [ExTRI, PAZAR, DoRothEA confidence D; PMID 21518930]
- TAL1 (T-cell acute lymphocytic leukemia protein 1) induces transcription of CBFA2T3 [ARACNe-GTEx, ExTRI, PAZAR, DoRothEA confidence D; PMID 16287841]
- TCF12 (Transcription factor 12) induces transcription of CBFA2T3 [ENCODE-proximal, ExTRI; PMID 18456661]
- ZBTB33 (Transcriptional regulator Kaiso) induces transcription of CBFA2T3 [ExTRI; PMID 23251453]
- ZBTB38 (Zinc finger and BTB domain-containing protein 38) induces transcription of CBFA2T3 [ExTRI; PMID 23251453]
- ZBTB4 (Zinc finger and BTB domain-containing protein 4) induces transcription of CBFA2T3 [ExTRI; PMID 23251453]
- Transcription factors without a cited paper, each regulates transcription of CBFA2T3: ASCL1, BCL11A, BHLHE22, BHLHE40, E2F5, GFI1B, HSF1, IRF2, IRF9, KDM5B, KLF13, MBD3, MYB, MYNN, MYOD1, NEUROD1, NR2F1, PAX5, SETDB1, SMAD1, SMAD5, SNAI2, TCF7, TFDP1, THAP1, TP63, ZBED1, ZEB1, ZKSCAN1, ZNF207, ZNF274 [ReMap, DoRothEA confidence D]; BCL6 [JASPAR, ReMap, DoRothEA confidence C]; CTCF, EPAS1, ESR1, ETS1, FOS, FOXA1, MITF, STAT1 [PAZAR, DoRothEA confidence D]; EBF1, ZBTB7A [ENCODE-proximal, ReMap, DoRothEA confidence D]; FLI1, TCF3 [ARACNe-GTEx, ReMap, DoRothEA confidence C]; HNF4A, TFAP2C [HOCOMOCO, PAZAR, DoRothEA confidence C]; LYL1 [ARACNe-GTEx, HOCOMOCO, ReMap, DoRothEA confidence B]; MBD2 [HOCOMOCO, ReMap, DoRothEA confidence C]; NFKB1 [ENCODE-proximal]